Organism: Phoenicopterus ruber ruber. Proteins placed by automatic annotation (unreviewed entries).

Sub-pathway: AMP from adenine
Step 1 of 1: adenine phosphoribosyltransferase (EC 2.4.2.7). Genes: N337_07198 (A0A091TYJ4)
  AMP + diphosphate = 5-phospho-alpha-D-ribose 1-diphosphate + adenine [RHEA:16609]

Sub-pathway: AMP from adenosine
Step 1 of 1: adenosine kinase (EC 2.7.1.20). Genes: N337_12816 (A0A091U193)
  adenosine + ATP = AMP + ADP + H(+) [RHEA:20824]

Pathway: AMP biosynthesis via salvage pathway (purine metabolism) in Phoenicopterus ruber ruber.
